Organism: Allobosea psychrotolerans. Proteins placed by automatic annotation (unreviewed entries).

Sub-pathway: 7,8-dihydroneopterin triphosphate from GTP
Step 1 of 1: GTP cyclohydrolase I (EC 3.5.4.16). Genes: folE (CYD53_103223, A0A2S4MH89)
  GTP + H2O = 7,8-dihydroneopterin 3'-triphosphate + formate + H(+) [RHEA:17473]

Pathway: 7,8-dihydroneopterin triphosphate biosynthesis (cofactor biosynthesis) in Allobosea psychrotolerans.
